MapMan bin: Amino acid metabolism > biosynthesis > shikimate family > shikimate pathway > 3-dehydroquinate dehydratase and shikimate dehydrogenase
Species: Setaria italica
Database: MapMan bin assignment (PLAZA 5.0)
Identifier: 4.1.5.1.3
Parent bin: Amino acid metabolism > biosynthesis > shikimate family > shikimate pathway

Genes assigned to this bin (3):
- Seita.3G346300
- Seita.3G346200
- Seita.5G172300
